Organism: Breoghania corrubedonensis. Proteins placed by automatic annotation (unreviewed entries).

Sub-pathway: chorismate from D-erythrose 4-phosphate and phosphoenolpyruvate
Step 2 of 7: 3-dehydroquinate synthase (EC 4.2.3.4). Genes: aroB (C8N35_11293, A0A2T5UW85)
  7-phospho-2-dehydro-3-deoxy-D-arabino-heptonate = 3-dehydroquinate + phosphate [RHEA:21968]
Step 3 of 7: 3-dehydroquinate dehydratase (EC 4.2.1.10). Genes: aroQ (C8N35_105278, A0A2T5V969)
  3-dehydroquinate = 3-dehydroshikimate + H2O [RHEA:21096]
Step 4 of 7: shikimate dehydrogenase (NADP(+)) (EC 1.1.1.25). Genes: aroE (C8N35_1011309, A0A2T5VHQ8)
  shikimate + NADP(+) = 3-dehydroshikimate + NADPH + H(+) [RHEA:17737]
Step 5 of 7: shikimate kinase (EC 2.7.1.71). Genes: aroK (C8N35_11292, A0A2T5UW77)
  shikimate + ATP = 3-phosphoshikimate + ADP + H(+) [RHEA:13121]
Step 6 of 7: 3-phosphoshikimate 1-carboxyvinyltransferase (EC 2.5.1.19). Genes: aroA (C8N35_101789, A0A2T5VG60)
  3-phosphoshikimate + phosphoenolpyruvate = 5-O-(1-carboxyvinyl)-3-phosphoshikimate + phosphate [RHEA:21256]
Step 7 of 7: chorismate synthase (EC 4.2.3.5). Genes: aroC (C8N35_101220, A0A2T5VEL7)
  5-O-(1-carboxyvinyl)-3-phosphoshikimate = chorismate + phosphate [RHEA:21020]

Pathway: chorismate biosynthesis (metabolic intermediate biosynthesis) in Breoghania corrubedonensis.
